AGORA2 Flavonifractor plautii ERR1022406: Folate metabolism
Organism: Flavonifractor plautii ERR1022406
10 reactions and 9 genes.

- 7,8-dihydroneopterin 3-triphosphate(4-) + 3 H2O → Dihydroneopterin + 2 H+ + 3 phosphate in the cytosol. alkaline phosphatase (Dihydroneopterin) (EC 3.1.3.1), encoded by ERR1022406.contigs.RAST.CDS.145 or ERR1022406.contigs.RAST.CDS.4019.
- meso-2,6-Diaminoheptanedioate + H2O + NADP+ ⇌ H+ + L-2-Amino-6-oxopimelate + NADPH + Ammonium in the cytosol. Meso-diaminopimelate D-dehydrogenase (EC 1.4.1.16), encoded by ERR1022406.contigs.RAST.CDS.2780.
- 7,8-Dihydrofolate + NADP+ ⇌ Folate + NADPH in the cytosol. dihydrofolate reductase (EC 1.5.1.3), encoded by ERR1022406.contigs.RAST.CDS.2055.
- 7,8-Dihydrofolate + H+ + NADPH ⇌ NADP+ + 5,6,7,8-Tetrahydrofolate in the cytosol. Dihydrofolate Reductase (EC 1.5.1.3), encoded by ERR1022406.contigs.RAST.CDS.2055.
- ATP + Formate + 5,6,7,8-Tetrahydrofolate → 10-Formyltetrahydrofolate + ADP + phosphate in the cytosol. Formate-Tetrahydrofolate Ligase (EC 6.3.2.17), encoded by ERR1022406.contigs.RAST.CDS.5079.
- H2O + 5,10-Methenyltetrahydrofolate ⇌ 10-Formyltetrahydrofolate + H+ in the cytosol. Methenyltetrahydrofolate Cyclohydrolase (EC 3.5.4.9), encoded by ERR1022406.contigs.RAST.CDS.5079 or (ERR1022406.contigs.RAST.CDS.5077 and ERR1022406.contigs.RAST.CDS.5077).
- 5-Formiminotetrahydrofolate + 2 H+ ⇌ 5,10-Methenyltetrahydrofolate + Ammonium in the cytosol. Formiminotetrahydrofolate Cyclodeaminase (Ec 4.3.1.4) (EC 3.2.1.18), encoded by ERR1022406.contigs.RAST.CDS.5078.
- 5,10-Methylenetetrahydrofolate + NADP+ ⇌ 5,10-Methenyltetrahydrofolate + NADPH in the cytosol. Methylenetetrahydrofolate Dehydrogenase (NADP) (EC 1.5.1.5), encoded by ERR1022406.contigs.RAST.CDS.5077 and ERR1022406.contigs.RAST.CDS.5077.
- 5-formyltetrahydrofolate(2-) + ATP → ADP + 5,10-Methenyltetrahydrofolate + phosphate in the cytosol. 5-Formethyltetrahydrofolate Cyclo-Ligase (EC 6.3.3.2), encoded by ERR1022406.contigs.RAST.CDS.3150.
- 5-Methyltetrahydrofolate + NADP+ ⇌ 2 H+ + 5,10-Methylenetetrahydrofolate + NADPH in the cytosol. methylenetetrahydrofolate reductase NADPH2 (EC 1.5.1.20), encoded by ERR1022406.contigs.RAST.CDS.4957.

Genes: ERR1022406.contigs.RAST.CDS.145, ERR1022406.contigs.RAST.CDS.4019, ERR1022406.contigs.RAST.CDS.2780, ERR1022406.contigs.RAST.CDS.2055, ERR1022406.contigs.RAST.CDS.5078, ERR1022406.contigs.RAST.CDS.3150, ERR1022406.contigs.RAST.CDS.5079, ERR1022406.contigs.RAST.CDS.4957, ERR1022406.contigs.RAST.CDS.5077